Redox homeostasis > thiol-based redox regulation > thioredoxin activities > plastidial thioredoxin (CDSP32)
Medicago truncatula, MapMan bin assignment (PLAZA 5.0)

Identifier: 10.4.3.10
Parent bin: Redox homeostasis > thiol-based redox regulation > thioredoxin activities

Genes assigned to this bin (1):
- Medtr1g026125
